cytokinins 9-N-glucoside biosynthesis

Organism: Rosa multiflora
Source: RmultifloraCyc enzyme list, placed on PMN pathways by enzyme name (computationally predicted pathway/genome database)

Identifier: PWY-2901
Pathway class: Cytokinin Biosynthesis; Metabolic Clusters
Evidence in the reference record: experimental
References: PMID 15342621

Summary (from the reference record of this pathway):
Several types of cytokinins conjugation exist which render cytokinins inactive. When plants are subjected to high levels of cytokinin application, high levels of N-glucosides are detected. In contrast to the O-glucosides, the 7-N- and 9-N-glucosides are resistant to glucosidases, and this feature, together with their accimilation in the plant, has led to the suggestion that N-glucosylation is involved in detoxification [PMID 15342621].

Steps:
1. UDP-α-D-glucose + cis-zeatin => H+ + cis-zeatin-9-N-glucoside + UDP (EC 2.4.1; RXN-4734)
   enzyme: cis-zeatin UDP glycosyltransferase, encoded by RMU_SC0004250.1_G000034, RMU_SC0004250.1_G000035, RMU_SC0004250.1_G000036, RMU_SC0004250.1_G000040, RMU_SC0004250.1_G000042, RMU_SC0004988.1_G000012, RMU_SC0004988.1_G000016, RMU_CO8456137.1_G000001
2. UDP-α-D-glucose + kinetin => H+ + kinetin-9-N-glucoside + UDP (EC 2.4.1; RXN-4732)
   enzyme: kinetin UDP glycosyltransferase, encoded by RMU_SC0004250.1_G000034, RMU_SC0004250.1_G000035, RMU_SC0004250.1_G000036, RMU_SC0004250.1_G000040, RMU_SC0004250.1_G000042, RMU_SC0004988.1_G000012, RMU_SC0004988.1_G000016, RMU_CO8456137.1_G000001
3. UDP-α-D-glucose + benzyladenine => H+ + benzyladenine-9-N-glucoside + UDP (EC 2.4.1; RXN-4730)
   enzyme: benzyladenine UDP glycosyltransferase, encoded by RMU_SC0004250.1_G000034, RMU_SC0004250.1_G000035, RMU_SC0004250.1_G000036, RMU_SC0004250.1_G000040, RMU_SC0004250.1_G000042, RMU_SC0004988.1_G000012, RMU_SC0004988.1_G000016, RMU_CO8456137.1_G000001
4. UDP-α-D-glucose + N6-dimethylallyladenine => H+ + isopentenyladenine-9-N-glucoside + UDP (EC 2.4.1; RXN-4728)
   enzyme: isopentenyladenine UDP glycosyltransferase, encoded by RMU_SC0004250.1_G000034, RMU_SC0004250.1_G000035, RMU_SC0004250.1_G000036, RMU_SC0004250.1_G000040, RMU_SC0004250.1_G000042, RMU_SC0004988.1_G000012, RMU_SC0004988.1_G000016, RMU_CO8456137.1_G000001
5. UDP-α-D-glucose + dihydrozeatin => H+ + dihydrozeatin-9-N-glucoside + UDP (EC 2.4.1; RXN-4725)
   enzyme: dihydrozeatin UDP glycosyltransferase, encoded by RMU_SC0004250.1_G000034, RMU_SC0004250.1_G000035, RMU_SC0004250.1_G000036, RMU_SC0004250.1_G000040, RMU_SC0004250.1_G000042, RMU_SC0004988.1_G000012, RMU_SC0004988.1_G000016, RMU_CO8456137.1_G000001
6. UDP-α-D-glucose + trans-zeatin => H+ + trans-zeatin-9-N-glucoside + UDP (EC 2.4.1; RXN-4722)
   enzyme: trans-zeatin UDP glycosyltransferase, encoded by RMU_SC0004250.1_G000034, RMU_SC0004250.1_G000035, RMU_SC0004250.1_G000036, RMU_SC0004250.1_G000040, RMU_SC0004250.1_G000042, RMU_SC0004988.1_G000012, RMU_SC0004988.1_G000016, RMU_CO8456137.1_G000001

Genes (8): RMU_SC0004250.1_G000034, RMU_SC0004250.1_G000035, RMU_SC0004250.1_G000036, RMU_SC0004250.1_G000040, RMU_SC0004250.1_G000042, RMU_SC0004988.1_G000012, RMU_SC0004988.1_G000016, RMU_CO8456137.1_G000001
